Exopolysaccharide biosynthesis - Dyella telluris
KEGG pathway dtl00543
Organism: Dyella telluris (Prokaryotes > Bacteria > other Gammaproteobacteria > Dyella)
The steps and any description are KEGG's general ones. This genome's genes are matched to them by orthology.
Class: Metabolism > Glycan biosynthesis and metabolism

## Genes
* H8F01_18675: undecaprenyl/decaprenyl-phosphate alpha-N-acetylglucosaminyl 1-phosphate transferase [K02851; EC 2.7.8.33, 2.7.8.35]
